# Lus10005956.g targets (part 1 of 4)

Organism: Linum usitatissimum
Source: PlantRegMap
Method: promoter scan with the factor's binding motif, no further support

Genes with the motif in their promoter (6778):
Lus10041516.g, Lus10026198.g, Lus10035764.g, Lus10031299.g, Lus10043053.g, Lus10038174.g, Lus10002113.g, Lus10041628.g, Lus10013284.g, Lus10040951.g, Lus10015561.g, Lus10035959.g, Lus10041514.g, Lus10004587.g, Lus10037657.g, Lus10014490.g, Lus10024830.g, Lus10002011.g, Lus10018685.g, Lus10042764.g, Lus10031128.g, Lus10038711.g, Lus10008355.g, Lus10018348.g, Lus10041636.g,
Lus10019473.g, Lus10038886.g, Lus10038286.g, Lus10013113.g, Lus10042726.g, Lus10017774.g, Lus10003789.g, Lus10015645.g, Lus10032380.g, Lus10029619.g, Lus10015707.g, Lus10011440.g, Lus10015138.g, Lus10006935.g, Lus10022841.g, Lus10002781.g, Lus10020144.g, Lus10017045.g, Lus10015038.g, Lus10029721.g, Lus10042925.g, Lus10022014.g, Lus10026714.g, Lus10019640.g, Lus10034130.g,
Lus10042680.g, Lus10011153.g, Lus10008918.g, Lus10024343.g, Lus10024809.g, Lus10005286.g, Lus10006643.g, Lus10042785.g, Lus10013176.g, Lus10029743.g, Lus10016260.g, Lus10014252.g, Lus10007231.g, Lus10025235.g, Lus10030029.g, Lus10026353.g, Lus10014322.g, Lus10008623.g, Lus10004365.g, Lus10029462.g, Lus10035804.g, Lus10002452.g, Lus10011364.g, Lus10028344.g, Lus10038424.g,
Lus10003481.g, Lus10003824.g, Lus10003000.g, Lus10007845.g, Lus10001022.g, Lus10009685.g, Lus10012189.g, Lus10010547.g, Lus10019071.g, Lus10040968.g, Lus10003260.g, Lus10037895.g, Lus10020011.g, Lus10042064.g, Lus10006843.g, Lus10041763.g, Lus10013792.g, Lus10018739.g, Lus10013915.g, Lus10022171.g, Lus10003028.g, Lus10003974.g, Lus10033850.g, Lus10001280.g, Lus10038396.g,
Lus10025740.g, Lus10038974.g, Lus10039099.g, Lus10040230.g, Lus10033814.g, Lus10002896.g, Lus10031607.g, Lus10026038.g, Lus10017523.g, Lus10022430.g, Lus10015214.g, Lus10016318.g, Lus10043481.g, Lus10002690.g, Lus10003533.g, Lus10034704.g, Lus10042852.g, Lus10025448.g, Lus10011792.g, Lus10012745.g, Lus10008837.g, Lus10028880.g, Lus10012298.g, Lus10017978.g, Lus10001994.g,
Lus10005595.g, Lus10037133.g, Lus10017852.g, Lus10008635.g, Lus10033144.g, Lus10014504.g, Lus10014657.g, Lus10006755.g, Lus10023130.g, Lus10025703.g, Lus10030301.g, Lus10028443.g, Lus10027589.g, Lus10013530.g, Lus10018097.g, Lus10018652.g, Lus10013765.g, Lus10011990.g, Lus10033181.g, Lus10014801.g, Lus10040095.g, Lus10027215.g, Lus10017890.g, Lus10013322.g, Lus10025846.g,
Lus10011808.g, Lus10028453.g, Lus10001465.g, Lus10030745.g, Lus10025954.g, Lus10043448.g, Lus10033411.g, Lus10025077.g, Lus10026792.g, Lus10015640.g, Lus10031819.g, Lus10011043.g, Lus10034579.g, Lus10011093.g, Lus10030148.g, Lus10032338.g, Lus10013890.g, Lus10018121.g, Lus10033901.g, Lus10009641.g, Lus10008264.g, Lus10022562.g, Lus10019777.g, Lus10007373.g, Lus10018326.g,
Lus10018061.g, Lus10013662.g, Lus10037509.g, Lus10011490.g, Lus10001446.g, Lus10017443.g, Lus10005582.g, Lus10023324.g, Lus10008303.g, Lus10042017.g, Lus10024235.g, Lus10021498.g, Lus10040018.g, Lus10007849.g, Lus10036710.g, Lus10032736.g, Lus10020655.g, Lus10033980.g, Lus10008733.g, Lus10042075.g, Lus10040267.g, Lus10019468.g, Lus10018146.g, Lus10016177.g, Lus10034160.g,
Lus10042307.g, Lus10014071.g, Lus10030072.g, Lus10020646.g, Lus10027112.g, Lus10024345.g, Lus10032429.g, Lus10009041.g, Lus10014890.g, Lus10000185.g, Lus10027406.g, Lus10003284.g, Lus10016229.g, Lus10033435.g, Lus10009908.g, Lus10002968.g, Lus10042223.g, Lus10006213.g, Lus10000333.g, Lus10006390.g, Lus10030093.g, Lus10001515.g, Lus10024687.g, Lus10021388.g, Lus10010568.g,
Lus10019849.g, Lus10014098.g, Lus10002446.g, Lus10025863.g, Lus10035150.g, Lus10038268.g, Lus10018941.g, Lus10041980.g, Lus10010097.g, Lus10034573.g, Lus10017005.g, Lus10007232.g, Lus10033957.g, Lus10032724.g, Lus10016450.g, Lus10019663.g, Lus10041197.g, Lus10007764.g, Lus10006177.g, Lus10038014.g, Lus10001695.g, Lus10003978.g, Lus10042488.g, Lus10019301.g, Lus10000416.g,
Lus10010263.g, Lus10006332.g, Lus10004453.g, Lus10041698.g, Lus10005531.g, Lus10004755.g, Lus10033252.g, Lus10006603.g, Lus10041221.g, Lus10041420.g, Lus10019045.g, Lus10034392.g, Lus10038674.g, Lus10012114.g, Lus10040081.g, Lus10016769.g, Lus10025257.g, Lus10028917.g, Lus10005271.g, Lus10031716.g, Lus10028596.g, Lus10015439.g, Lus10030868.g, Lus10032833.g, Lus10009668.g,
Lus10043097.g, Lus10009779.g, Lus10020423.g, Lus10019579.g, Lus10005405.g, Lus10008599.g, Lus10025825.g, Lus10033405.g, Lus10035076.g, Lus10010703.g, Lus10024444.g, Lus10006671.g, Lus10013459.g, Lus10021049.g, Lus10020657.g, Lus10006951.g, Lus10035268.g, Lus10012525.g, Lus10037426.g, Lus10002873.g, Lus10039920.g, Lus10034341.g, Lus10039152.g, Lus10033463.g, Lus10004885.g,
Lus10018206.g, Lus10018947.g, Lus10027085.g, Lus10019702.g, Lus10023542.g, Lus10021610.g, Lus10016932.g, Lus10022263.g, Lus10009725.g, Lus10006880.g, Lus10035490.g, Lus10042400.g, Lus10014299.g, Lus10014334.g, Lus10022988.g, Lus10011777.g, Lus10012439.g, Lus10029420.g, Lus10012619.g, Lus10027256.g, Lus10030211.g, Lus10027302.g, Lus10030602.g, Lus10026621.g, Lus10026253.g,
Lus10042308.g, Lus10033533.g, Lus10039458.g, Lus10007756.g, Lus10001485.g, Lus10039657.g, Lus10003848.g, Lus10028716.g, Lus10006784.g, Lus10034935.g, Lus10029655.g, Lus10039623.g, Lus10024189.g, Lus10042372.g, Lus10016906.g, Lus10004877.g, Lus10029211.g, Lus10042126.g, Lus10018847.g, Lus10041352.g, Lus10009123.g, Lus10011784.g, Lus10006153.g, Lus10038083.g, Lus10017497.g,
Lus10031771.g, Lus10025085.g, Lus10025407.g, Lus10024458.g, Lus10009543.g, Lus10033002.g, Lus10012554.g, Lus10015931.g, Lus10018624.g, Lus10000335.g, Lus10041840.g, Lus10031536.g, Lus10027605.g, Lus10009931.g, Lus10018860.g, Lus10041513.g, Lus10028669.g, Lus10040849.g, Lus10024985.g, Lus10042897.g, Lus10016562.g, Lus10029592.g, Lus10040715.g, Lus10013522.g, Lus10015015.g,
Lus10023432.g, Lus10021238.g, Lus10006331.g, Lus10007975.g, Lus10024039.g, Lus10030791.g, Lus10030612.g, Lus10004156.g, Lus10018357.g, Lus10022199.g, Lus10023099.g, Lus10015468.g, Lus10034133.g, Lus10021523.g, Lus10017857.g, Lus10025492.g, Lus10013656.g, Lus10042363.g, Lus10018598.g, Lus10031576.g, Lus10026865.g, Lus10042512.g, Lus10016517.g, Lus10015656.g, Lus10005480.g,
Lus10022079.g, Lus10018031.g, Lus10016649.g, Lus10004659.g, Lus10031816.g, Lus10042271.g, Lus10038631.g, Lus10018441.g, Lus10027127.g, Lus10040072.g, Lus10019249.g, Lus10022671.g, Lus10040178.g, Lus10035339.g, Lus10000441.g, Lus10040244.g, Lus10032181.g, Lus10012306.g, Lus10038093.g, Lus10023531.g, Lus10040670.g, Lus10016002.g, Lus10006673.g, Lus10007917.g, Lus10016182.g,
Lus10011762.g, Lus10006037.g, Lus10007105.g, Lus10035456.g, Lus10015369.g, Lus10036862.g, Lus10032413.g, Lus10027574.g, Lus10037652.g, Lus10010040.g, Lus10005784.g, Lus10039080.g, Lus10001916.g, Lus10032110.g, Lus10005381.g, Lus10030848.g, Lus10002513.g, Lus10035946.g, Lus10039822.g, Lus10000904.g, Lus10024156.g, Lus10038135.g, Lus10009190.g, Lus10037214.g, Lus10030768.g,
Lus10039654.g, Lus10017370.g, Lus10034548.g, Lus10043353.g, Lus10021644.g, Lus10005274.g, Lus10000594.g, Lus10043460.g, Lus10015976.g, Lus10023864.g, Lus10006126.g, Lus10002509.g, Lus10033484.g, Lus10013392.g, Lus10007650.g, Lus10009400.g, Lus10031512.g, Lus10010828.g, Lus10007937.g, Lus10035838.g, Lus10012709.g, Lus10002874.g, Lus10014405.g, Lus10005698.g, Lus10043017.g,
Lus10003638.g, Lus10001135.g, Lus10026091.g, Lus10008199.g, Lus10005505.g, Lus10042902.g, Lus10029636.g, Lus10029553.g, Lus10015756.g, Lus10027694.g, Lus10017736.g, Lus10003804.g, Lus10017886.g, Lus10013967.g, Lus10006980.g, Lus10014742.g, Lus10005122.g, Lus10033985.g, Lus10035756.g, Lus10029774.g, Lus10028180.g, Lus10021691.g, Lus10011388.g, Lus10024993.g, Lus10004119.g,
Lus10020242.g, Lus10039869.g, Lus10023076.g, Lus10041678.g, Lus10029862.g, Lus10033748.g, Lus10002405.g, Lus10014856.g, Lus10015724.g, Lus10037273.g, Lus10025831.g, Lus10009341.g, Lus10002498.g, Lus10008038.g, Lus10023427.g, Lus10025651.g, Lus10013171.g, Lus10036408.g, Lus10009404.g, Lus10039711.g, Lus10018086.g, Lus10026266.g, Lus10003197.g, Lus10013167.g, Lus10042027.g,
Lus10008203.g, Lus10007592.g, Lus10000319.g, Lus10023009.g, Lus10040206.g, Lus10006356.g, Lus10034994.g, Lus10022874.g, Lus10004864.g, Lus10041362.g, Lus10000601.g, Lus10015727.g, Lus10019491.g, Lus10022431.g, Lus10042881.g, Lus10019021.g, Lus10005060.g, Lus10019604.g, Lus10018681.g, Lus10016648.g, Lus10012358.g, Lus10001773.g, Lus10006740.g, Lus10018809.g, Lus10024056.g,
Lus10022128.g, Lus10043055.g, Lus10031916.g, Lus10004563.g, Lus10039392.g, Lus10007743.g, Lus10026461.g, Lus10012761.g, Lus10040375.g, Lus10039007.g, Lus10007312.g, Lus10009695.g, Lus10041791.g, Lus10013044.g, Lus10012445.g, Lus10039440.g, Lus10037838.g, Lus10025790.g, Lus10035904.g, Lus10009812.g, Lus10042402.g, Lus10001678.g, Lus10001011.g, Lus10030640.g, Lus10011809.g,
Lus10035093.g, Lus10005985.g, Lus10029045.g, Lus10011707.g, Lus10011285.g, Lus10021531.g, Lus10018765.g, Lus10008904.g, Lus10003666.g, Lus10031322.g, Lus10015445.g, Lus10040487.g, Lus10018661.g, Lus10014568.g, Lus10022148.g, Lus10022751.g, Lus10030161.g, Lus10008867.g, Lus10002639.g, Lus10042523.g, Lus10035507.g, Lus10014444.g, Lus10025382.g, Lus10025743.g, Lus10004806.g,
Lus10040087.g, Lus10029187.g, Lus10033119.g, Lus10028165.g, Lus10011270.g, Lus10027099.g, Lus10014311.g, Lus10016299.g, Lus10039274.g, Lus10033760.g, Lus10015304.g, Lus10019927.g, Lus10001119.g, Lus10035289.g, Lus10041738.g, Lus10000196.g, Lus10023309.g, Lus10005217.g, Lus10007292.g, Lus10028542.g, Lus10037522.g, Lus10019107.g, Lus10021457.g, Lus10042327.g, Lus10038355.g,
Lus10010827.g, Lus10022576.g, Lus10021587.g, Lus10002327.g, Lus10028507.g, Lus10028391.g, Lus10023123.g, Lus10027249.g, Lus10025937.g, Lus10035784.g, Lus10018903.g, Lus10018887.g, Lus10023033.g, Lus10010456.g, Lus10015236.g, Lus10034366.g, Lus10039733.g, Lus10016373.g, Lus10011430.g, Lus10040607.g, Lus10019033.g, Lus10003870.g, Lus10012348.g, Lus10038416.g, Lus10023058.g,
Lus10016639.g, Lus10034427.g, Lus10037614.g, Lus10027059.g, Lus10007447.g, Lus10032557.g, Lus10016300.g, Lus10007722.g, Lus10003083.g, Lus10012550.g, Lus10039133.g, Lus10001003.g, Lus10036399.g, Lus10038425.g, Lus10032513.g, Lus10007361.g, Lus10043028.g, Lus10010229.g, Lus10034614.g, Lus10014472.g, Lus10037744.g, Lus10000465.g, Lus10006366.g, Lus10016786.g, Lus10007978.g,
Lus10002228.g, Lus10000146.g, Lus10021596.g, Lus10038104.g, Lus10028482.g, Lus10006062.g, Lus10014764.g, Lus10040817.g, Lus10019779.g, Lus10004633.g, Lus10041891.g, Lus10013896.g, Lus10035856.g, Lus10035709.g, Lus10024669.g, Lus10039613.g, Lus10013280.g, Lus10043402.g, Lus10007724.g, Lus10032079.g, Lus10004893.g, Lus10013229.g, Lus10014206.g, Lus10006216.g, Lus10004250.g,
Lus10033414.g, Lus10008661.g, Lus10013177.g, Lus10015902.g, Lus10032283.g, Lus10026667.g, Lus10023613.g, Lus10012853.g, Lus10018880.g, Lus10040465.g, Lus10041228.g, Lus10028703.g, Lus10034247.g, Lus10014579.g, Lus10043117.g, Lus10036831.g, Lus10026534.g, Lus10023331.g, Lus10025133.g, Lus10043375.g, Lus10017154.g, Lus10021871.g, Lus10009707.g, Lus10019145.g, Lus10006674.g,
Lus10034379.g, Lus10000826.g, Lus10005491.g, Lus10039158.g, Lus10002088.g, Lus10037438.g, Lus10022053.g, Lus10006044.g, Lus10037131.g, Lus10018759.g, Lus10040208.g, Lus10004675.g, Lus10024031.g, Lus10008838.g, Lus10016667.g, Lus10017014.g, Lus10014884.g, Lus10013188.g, Lus10023663.g, Lus10038454.g, Lus10004096.g, Lus10015509.g, Lus10006072.g, Lus10016682.g, Lus10012765.g,
Lus10016609.g, Lus10020106.g, Lus10009285.g, Lus10003821.g, Lus10016549.g, Lus10006689.g, Lus10008194.g, Lus10003245.g, Lus10021766.g, Lus10027514.g, Lus10036772.g, Lus10008192.g, Lus10021730.g, Lus10036466.g, Lus10008348.g, Lus10006485.g, Lus10036242.g, Lus10023629.g, Lus10013908.g, Lus10006632.g, Lus10003016.g, Lus10038442.g, Lus10037030.g, Lus10023591.g, Lus10017153.g,
Lus10033465.g, Lus10006878.g, Lus10021943.g, Lus10001154.g, Lus10032433.g, Lus10012115.g, Lus10028354.g, Lus10023276.g, Lus10003130.g, Lus10027187.g, Lus10018386.g, Lus10015358.g, Lus10018724.g, Lus10014758.g, Lus10001947.g, Lus10033292.g, Lus10036621.g, Lus10003246.g, Lus10010138.g, Lus10010708.g, Lus10018345.g, Lus10016635.g, Lus10036022.g, Lus10031086.g, Lus10028582.g,
Lus10041521.g, Lus10019273.g, Lus10033588.g, Lus10021963.g, Lus10004234.g, Lus10025747.g, Lus10031805.g, Lus10002339.g, Lus10039689.g, Lus10016633.g, Lus10007303.g, Lus10030621.g, Lus10005895.g, Lus10040143.g, Lus10036694.g, Lus10014427.g, Lus10031116.g, Lus10015211.g, Lus10023119.g, Lus10007959.g, Lus10027998.g, Lus10028050.g, Lus10007043.g, Lus10017549.g, Lus10001648.g,
Lus10040435.g, Lus10008219.g, Lus10027523.g, Lus10032331.g, Lus10032999.g, Lus10043101.g, Lus10024151.g, Lus10002207.g, Lus10021951.g, Lus10035713.g, Lus10009649.g, Lus10007851.g, Lus10015270.g, Lus10026929.g, Lus10008942.g, Lus10035680.g, Lus10034395.g, Lus10042650.g, Lus10014672.g, Lus10006517.g, Lus10020027.g, Lus10037692.g, Lus10024450.g, Lus10011401.g, Lus10032620.g,
Lus10042109.g, Lus10023103.g, Lus10008226.g, Lus10004788.g, Lus10009854.g, Lus10024885.g, Lus10018798.g, Lus10038726.g, Lus10019349.g, Lus10041114.g, Lus10005593.g, Lus10033394.g, Lus10042734.g, Lus10016473.g, Lus10026819.g, Lus10009052.g, Lus10014745.g, Lus10030135.g, Lus10031130.g, Lus10034296.g, Lus10023001.g, Lus10027435.g, Lus10017300.g, Lus10037768.g, Lus10036176.g,
Lus10036350.g, Lus10019730.g, Lus10041554.g, Lus10014331.g, Lus10000187.g, Lus10001368.g, Lus10022436.g, Lus10004329.g, Lus10025797.g, Lus10001560.g, Lus10022356.g, Lus10036597.g, Lus10016283.g, Lus10028734.g, Lus10010894.g, Lus10006102.g, Lus10030268.g, Lus10009984.g, Lus10026956.g, Lus10008037.g, Lus10010780.g, Lus10000620.g, Lus10040409.g, Lus10020168.g, Lus10027295.g,
Lus10012360.g, Lus10041621.g, Lus10035009.g, Lus10006712.g, Lus10013472.g, Lus10038387.g, Lus10040661.g, Lus10010455.g, Lus10022575.g, Lus10019240.g, Lus10003645.g, Lus10000341.g, Lus10032629.g, Lus10001052.g, Lus10007516.g, Lus10043438.g, Lus10004868.g, Lus10009450.g, Lus10022154.g, Lus10014040.g, Lus10037820.g, Lus10024369.g, Lus10023669.g, Lus10026249.g, Lus10010788.g,
Lus10001417.g, Lus10037376.g, Lus10033128.g, Lus10026288.g, Lus10038049.g, Lus10011560.g, Lus10011882.g, Lus10009434.g, Lus10034370.g, Lus10039863.g, Lus10007347.g, Lus10037295.g, Lus10032774.g, Lus10013933.g, Lus10034532.g, Lus10019714.g, Lus10025685.g, Lus10040315.g, Lus10027551.g, Lus10016953.g, Lus10039306.g, Lus10003378.g, Lus10037350.g, Lus10025435.g, Lus10016975.g,
Lus10031823.g, Lus10026358.g, Lus10018815.g, Lus10029067.g, Lus10029522.g, Lus10032278.g, Lus10026274.g, Lus10025059.g, Lus10031507.g, Lus10021854.g, Lus10006017.g, Lus10006842.g, Lus10040645.g, Lus10032717.g, Lus10018657.g, Lus10041629.g, Lus10028061.g, Lus10007410.g, Lus10032504.g, Lus10020175.g, Lus10015587.g, Lus10007819.g, Lus10028406.g, Lus10017536.g, Lus10025526.g,
Lus10022063.g, Lus10025675.g, Lus10022581.g, Lus10037745.g, Lus10034955.g, Lus10022959.g, Lus10018555.g, Lus10040639.g, Lus10019407.g, Lus10028753.g, Lus10014373.g, Lus10008333.g, Lus10026989.g, Lus10033785.g, Lus10000718.g, Lus10028934.g, Lus10009617.g, Lus10016451.g, Lus10042325.g, Lus10025551.g, Lus10031977.g, Lus10039808.g, Lus10000314.g, Lus10028399.g, Lus10042539.g,
Lus10004424.g, Lus10026016.g, Lus10017301.g, Lus10036216.g, Lus10023485.g, Lus10041118.g, Lus10022017.g, Lus10030228.g, Lus10019577.g, Lus10028158.g, Lus10020591.g, Lus10021767.g, Lus10018790.g, Lus10037845.g, Lus10035407.g, Lus10014463.g, Lus10021576.g, Lus10015107.g, Lus10032230.g, Lus10011240.g, Lus10012125.g, Lus10008227.g, Lus10033359.g, Lus10006229.g, Lus10039651.g,
Lus10004163.g, Lus10036083.g, Lus10014673.g, Lus10006700.g, Lus10021720.g, Lus10006000.g, Lus10000384.g, Lus10028179.g, Lus10009891.g, Lus10035208.g, Lus10035942.g, Lus10040579.g, Lus10030949.g, Lus10006350.g, Lus10039368.g, Lus10036960.g, Lus10014601.g, Lus10033383.g, Lus10036192.g, Lus10003485.g, Lus10020115.g, Lus10022926.g, Lus10034806.g, Lus10026241.g, Lus10041369.g,
Lus10007999.g, Lus10000787.g, Lus10013334.g, Lus10011373.g, Lus10010137.g, Lus10007525.g, Lus10031126.g, Lus10010636.g, Lus10015037.g, Lus10038362.g, Lus10035808.g, Lus10040719.g, Lus10006776.g, Lus10029204.g, Lus10032797.g, Lus10034261.g, Lus10016829.g, Lus10030945.g, Lus10040827.g, Lus10009275.g, Lus10040438.g, Lus10001613.g, Lus10005339.g, Lus10005743.g, Lus10035677.g,
Lus10035181.g, Lus10036050.g, Lus10000426.g, Lus10035167.g, Lus10009040.g, Lus10036362.g, Lus10005839.g, Lus10024349.g, Lus10011835.g, Lus10002711.g, Lus10030281.g, Lus10013019.g, Lus10022405.g, Lus10013534.g, Lus10028658.g, Lus10001967.g, Lus10031697.g, Lus10024952.g, Lus10003066.g, Lus10034930.g, Lus10012724.g, Lus10016239.g, Lus10013783.g, Lus10031375.g, Lus10015089.g,
Lus10043206.g, Lus10013338.g, Lus10036727.g, Lus10037630.g, Lus10025706.g, Lus10034239.g, Lus10008350.g, Lus10002974.g, Lus10001841.g, Lus10030405.g, Lus10006566.g, Lus10002463.g, Lus10023994.g, Lus10007502.g, Lus10032632.g, Lus10001087.g, Lus10023257.g, Lus10003598.g, Lus10033911.g, Lus10028413.g, Lus10004014.g, Lus10003027.g, Lus10034155.g, Lus10013813.g, Lus10016605.g,
Lus10015329.g, Lus10028001.g, Lus10042635.g, Lus10014125.g, Lus10014631.g, Lus10037083.g, Lus10026267.g, Lus10032631.g, Lus10026141.g, Lus10001098.g, Lus10022937.g, Lus10029651.g, Lus10007668.g, Lus10007302.g, Lus10020768.g, Lus10012250.g, Lus10017494.g, Lus10034286.g, Lus10033535.g, Lus10039046.g, Lus10003707.g, Lus10005325.g, Lus10010707.g, Lus10018769.g, Lus10022796.g,
Lus10013226.g, Lus10042989.g, Lus10014942.g, Lus10034177.g, Lus10002010.g, Lus10023892.g, Lus10042855.g, Lus10037155.g, Lus10026078.g, Lus10002140.g, Lus10005550.g, Lus10038270.g, Lus10017555.g, Lus10011092.g, Lus10027818.g, Lus10039399.g, Lus10000749.g, Lus10026421.g, Lus10030542.g, Lus10017988.g, Lus10026298.g, Lus10005407.g, Lus10032000.g, Lus10003673.g, Lus10027916.g,
Lus10022776.g, Lus10022018.g, Lus10040367.g, Lus10003497.g, Lus10027765.g, Lus10040063.g, Lus10015743.g, Lus10034861.g, Lus10015729.g, Lus10042103.g, Lus10041208.g, Lus10034310.g, Lus10011320.g, Lus10014960.g, Lus10000537.g, Lus10021492.g, Lus10025439.g, Lus10014599.g, Lus10020163.g, Lus10034453.g, Lus10040082.g, Lus10004449.g, Lus10029993.g, Lus10009122.g, Lus10029860.g,
Lus10016885.g, Lus10004630.g, Lus10032436.g, Lus10006222.g, Lus10016859.g, Lus10019590.g, Lus10020360.g, Lus10001160.g, Lus10011768.g, Lus10016025.g, Lus10039199.g, Lus10023862.g, Lus10018695.g, Lus10020150.g, Lus10030928.g, Lus10026712.g, Lus10020792.g, Lus10017059.g, Lus10040219.g, Lus10037302.g, Lus10042139.g, Lus10040904.g, Lus10018596.g, Lus10040099.g, Lus10016334.g,
Lus10013651.g, Lus10028927.g, Lus10025826.g, Lus10005124.g, Lus10036620.g, Lus10013629.g, Lus10020934.g, Lus10004431.g, Lus10030907.g, Lus10011699.g, Lus10032934.g, Lus10027185.g, Lus10017289.g, Lus10041057.g, Lus10017530.g, Lus10021163.g, Lus10041089.g, Lus10021711.g, Lus10023813.g, Lus10034766.g, Lus10027039.g, Lus10035314.g, Lus10015390.g, Lus10014781.g, Lus10011771.g,
Lus10025732.g, Lus10000685.g, Lus10018495.g, Lus10014360.g, Lus10034431.g, Lus10035686.g, Lus10024988.g, Lus10035936.g, Lus10018238.g, Lus10017739.g, Lus10020753.g, Lus10006684.g, Lus10005389.g, Lus10019814.g, Lus10023879.g, Lus10035971.g, Lus10032776.g, Lus10012580.g, Lus10007644.g, Lus10009979.g, Lus10011370.g, Lus10030488.g, Lus10033115.g, Lus10023826.g, Lus10015551.g,
Lus10027573.g, Lus10012975.g, Lus10036766.g, Lus10037743.g, Lus10012109.g, Lus10038702.g, Lus10009930.g, Lus10013592.g, Lus10042387.g, Lus10018150.g, Lus10039640.g, Lus10039118.g, Lus10010349.g, Lus10037307.g, Lus10034267.g, Lus10039131.g, Lus10021361.g, Lus10016018.g, Lus10013000.g, Lus10014055.g, Lus10028612.g, Lus10021067.g, Lus10008580.g, Lus10025802.g, Lus10004349.g,
Lus10004938.g, Lus10008412.g, Lus10010831.g, Lus10038038.g, Lus10025322.g, Lus10043289.g, Lus10013819.g, Lus10021247.g, Lus10039218.g, Lus10023726.g, Lus10029190.g, Lus10036034.g, Lus10021358.g, Lus10008274.g, Lus10004607.g, Lus10031469.g, Lus10028081.g, Lus10019633.g, Lus10010333.g, Lus10033575.g, Lus10033912.g, Lus10033600.g, Lus10003852.g, Lus10022594.g, Lus10024939.g,
Lus10019932.g, Lus10010521.g, Lus10014833.g, Lus10003015.g, Lus10020643.g, Lus10020987.g, Lus10010786.g, Lus10033209.g, Lus10036578.g, Lus10019720.g, Lus10001836.g, Lus10029593.g, Lus10010454.g, Lus10015463.g, Lus10006407.g, Lus10038198.g, Lus10025267.g, Lus10030106.g, Lus10012237.g, Lus10032387.g, Lus10023467.g, Lus10037176.g, Lus10023775.g, Lus10015908.g, Lus10004416.g,
Lus10036335.g, Lus10039900.g, Lus10020660.g, Lus10001549.g, Lus10039335.g, Lus10027942.g, Lus10039364.g, Lus10012285.g, Lus10021580.g, Lus10010724.g, Lus10036211.g, Lus10036849.g, Lus10011545.g, Lus10020223.g, Lus10028033.g, Lus10023525.g, Lus10006810.g, Lus10029384.g, Lus10003624.g, Lus10012386.g, Lus10005946.g, Lus10037163.g, Lus10014771.g, Lus10021401.g, Lus10043228.g,
Lus10000411.g, Lus10017206.g, Lus10008238.g, Lus10009366.g, Lus10007774.g, Lus10004786.g, Lus10005120.g, Lus10022228.g, Lus10002577.g, Lus10042780.g, Lus10025211.g, Lus10010331.g, Lus10004729.g, Lus10014364.g, Lus10043334.g, Lus10002257.g, Lus10037181.g, Lus10029975.g, Lus10005423.g, Lus10024655.g, Lus10037968.g, Lus10023986.g, Lus10003335.g, Lus10036889.g, Lus10026108.g,
Lus10012556.g, Lus10039924.g, Lus10036687.g, Lus10030242.g, Lus10005933.g, Lus10024279.g, Lus10037944.g, Lus10031166.g, Lus10001734.g, Lus10025454.g, Lus10016936.g, Lus10004597.g, Lus10028517.g, Lus10032047.g, Lus10035925.g, Lus10038571.g, Lus10020767.g, Lus10009500.g, Lus10022862.g, Lus10022040.g, Lus10012645.g, Lus10011949.g, Lus10009609.g, Lus10028244.g, Lus10000547.g,
Lus10020225.g, Lus10039906.g, Lus10030876.g, Lus10042692.g, Lus10032692.g, Lus10022402.g, Lus10026330.g, Lus10031111.g, Lus10009300.g, Lus10029810.g, Lus10011118.g, Lus10013952.g, Lus10022044.g, Lus10016744.g, Lus10036426.g, Lus10015349.g, Lus10024001.g, Lus10039172.g, Lus10040037.g, Lus10036419.g, Lus10011772.g, Lus10018480.g, Lus10035012.g, Lus10030822.g, Lus10026521.g,
Lus10036494.g, Lus10009791.g, Lus10023196.g, Lus10016835.g, Lus10006499.g, Lus10018656.g, Lus10000382.g, Lus10020444.g, Lus10018392.g, Lus10026196.g, Lus10032625.g, Lus10035653.g, Lus10042560.g, Lus10015894.g, Lus10022176.g, Lus10024836.g, Lus10014347.g, Lus10020184.g, Lus10009640.g, Lus10012555.g, Lus10035311.g, Lus10022854.g, Lus10031051.g, Lus10010848.g, Lus10018129.g,
Lus10028543.g, Lus10034340.g, Lus10023111.g, Lus10026207.g, Lus10042003.g, Lus10010068.g, Lus10036961.g, Lus10040228.g, Lus10008616.g, Lus10011658.g, Lus10020415.g, Lus10035522.g, Lus10027441.g, Lus10041147.g, Lus10000731.g, Lus10024067.g, Lus10014375.g, Lus10028925.g, Lus10015621.g, Lus10018583.g, Lus10008893.g, Lus10023681.g, Lus10034843.g, Lus10017118.g, Lus10004207.g,
Lus10007877.g, Lus10007029.g, Lus10024821.g, Lus10025757.g, Lus10017796.g, Lus10014460.g, Lus10027423.g, Lus10011749.g, Lus10018008.g, Lus10000935.g, Lus10019615.g, Lus10021695.g, Lus10000925.g, Lus10018629.g, Lus10038327.g, Lus10030456.g, Lus10036499.g, Lus10027626.g, Lus10002334.g, Lus10018572.g, Lus10016067.g, Lus10008694.g, Lus10029414.g, Lus10006434.g, Lus10033345.g,
Lus10004766.g, Lus10033701.g, Lus10004826.g, Lus10011481.g, Lus10026590.g, Lus10035790.g, Lus10037637.g, Lus10009107.g, Lus10012717.g, Lus10027164.g, Lus10038043.g, Lus10018290.g, Lus10034326.g, Lus10010764.g, Lus10042858.g, Lus10007822.g, Lus10026224.g, Lus10019660.g, Lus10010295.g, Lus10004577.g, Lus10012422.g, Lus10040900.g, Lus10033842.g, Lus10034279.g, Lus10041188.g,
Lus10018220.g, Lus10016160.g, Lus10014522.g, Lus10018634.g, Lus10042918.g, Lus10034904.g, Lus10041475.g, Lus10035201.g, Lus10034461.g, Lus10035006.g, Lus10034638.g, Lus10014384.g, Lus10006934.g, Lus10008190.g, Lus10005794.g, Lus10013681.g, Lus10027418.g, Lus10002694.g, Lus10015347.g, Lus10024323.g, Lus10041580.g, Lus10015601.g, Lus10037839.g, Lus10038379.g, Lus10013049.g,
Lus10018314.g, Lus10031864.g, Lus10004584.g, Lus10028336.g, Lus10025719.g, Lus10033920.g, Lus10016577.g, Lus10011426.g, Lus10011227.g, Lus10029466.g, Lus10039736.g, Lus10026939.g, Lus10018526.g, Lus10029997.g, Lus10011048.g, Lus10021462.g, Lus10023580.g, Lus10031515.g, Lus10015553.g, Lus10024271.g, Lus10010517.g, Lus10021864.g, Lus10018025.g, Lus10023191.g, Lus10038194.g,
Lus10032115.g, Lus10005651.g, Lus10015110.g, Lus10034064.g, Lus10006991.g, Lus10032383.g, Lus10043034.g, Lus10006660.g, Lus10001670.g, Lus10027305.g, Lus10021384.g, Lus10035919.g, Lus10041096.g, Lus10026554.g, Lus10005371.g, Lus10012280.g, Lus10020841.g, Lus10041879.g, Lus10022676.g, Lus10028139.g, Lus10012451.g, Lus10003173.g, Lus10012987.g, Lus10042815.g, Lus10004273.g,
Lus10036288.g, Lus10009000.g, Lus10029158.g, Lus10038927.g, Lus10004353.g, Lus10032029.g, Lus10011811.g, Lus10024133.g, Lus10006291.g, Lus10043332.g, Lus10040576.g, Lus10034420.g, Lus10001401.g, Lus10037040.g, Lus10019513.g, Lus10017524.g, Lus10003401.g, Lus10015017.g, Lus10008606.g, Lus10021984.g, Lus10007429.g, Lus10019131.g, Lus10011151.g, Lus10027129.g, Lus10002624.g,
Lus10003773.g, Lus10038308.g, Lus10039971.g, Lus10008251.g, Lus10034628.g, Lus10029179.g, Lus10041520.g, Lus10001161.g, Lus10020685.g, Lus10013942.g, Lus10035361.g, Lus10039934.g, Lus10005099.g, Lus10018879.g, Lus10023703.g, Lus10024844.g, Lus10002231.g, Lus10015571.g, Lus10017787.g, Lus10010312.g, Lus10026923.g, Lus10017358.g, Lus10006656.g, Lus10032973.g, Lus10038417.g,
Lus10031009.g, Lus10038223.g, Lus10023145.g, Lus10025031.g, Lus10009773.g, Lus10022719.g, Lus10037294.g, Lus10040506.g, Lus10003258.g, Lus10030628.g, Lus10030227.g, Lus10014780.g, Lus10006454.g, Lus10006896.g, Lus10005027.g, Lus10022098.g, Lus10008557.g, Lus10033397.g, Lus10043199.g, Lus10011750.g, Lus10030102.g, Lus10022849.g, Lus10040236.g, Lus10030744.g, Lus10034211.g
